GMP biosynthesis in Helicobacter bizzozeronii CIII-1

Class: Purine metabolism. Proteins placed by automatic annotation (unreviewed entries).

Sub-pathway: GMP from XMP (L-Gln route)
Step 1 of 1: GMP synthase (glutamine-hydrolyzing) (EC 6.3.5.2). Genes: guaA (HBZC1_06860, F8KSA7)
  XMP + L-glutamine + ATP + H2O = GMP + L-glutamate + AMP + diphosphate + 2 H(+) [RHEA:11680]
